Protein glycosylation in Oryza glaberrima

Class: Protein modification. Proteins placed by automatic annotation (unreviewed entries).

Member: alpha-1,3-mannosyl-glycoprotein 2-beta-N-acetylglucosaminyltransferase (EC 2.4.1.101). Genes: LOC127763147 (I1P5W7)
  N(4)-(alpha-D-Man-(1->3)-[alpha-D-Man-(1->3)-[alpha-D-Man-(1->6)]-alpha-D-Man-(1->6)]-beta-D-Man-(1->4)-beta-D-GlcNAc-(1->4)-beta-D-GlcNAc)-L-asparaginyl-[protein] (N-glucan mannose isomer 5A1,2) + UDP-N-acetyl-alpha-D-glucosamine = N(4)-{beta-D-GlcNAc-(1->2)-alpha-D-Man-(1->3)-[alpha-D-Man-(1->3)-[alpha-D-Man-(1->6)]-alpha-D-Man-(1->6)]-beta-D-Man-(1->4)-beta-D-GlcNAc-(1->4)-beta-D-GlcNAc}-L-asparaginyl-[protein] + UDP + H(+) [RHEA:11456]
Member: alpha-1,6-mannosyl-glycoprotein 2-beta-N-acetylglucosaminyltransferase (EC 2.4.1.143). Genes: LOC127763285 (I1P573)
  an N(4)-{beta-D-GlcNAc-(1->2)-alpha-D-Man-(1->3)-[alpha-D-Man-(1->6)]-beta-D-Man-(1->4)-beta-D-GlcNAc-(1->4)-beta-D-GlcNAc}-L-asparaginyl-[protein] + UDP-N-acetyl-alpha-D-glucosamine = N(4)-{beta-D-GlcNAc-(1->2)-alpha-D-Man-(1->3)-[beta-D-GlcNAc-(1->2)-alpha-D-Man-(1->6)]-beta-D-Man-(1->4)-beta-D-GlcNAc-(1->4)-beta-D-GlcNAc}-L-asparaginyl-[protein] + UDP + H(+) [RHEA:12941]
Member: UDP-N-acetylglucosamine--dolichyl-phosphate N-acetylglucosaminephosphotransferase (EC 2.7.8.15). Genes: LOC127779647 (I1QCW4)
  a di-trans,poly-cis-dolichyl phosphate + UDP-N-acetyl-alpha-D-glucosamine = an N-acetyl-alpha-D-glucosaminyl-diphospho-di-trans,poly-cis-dolichol + UMP [RHEA:13289]
Member: dolichyl-phosphate beta-D-mannosyltransferase (EC 2.4.1.83). Genes: LOC127766057 (I1PGX0)
  a di-trans,poly-cis-dolichyl phosphate + GDP-alpha-D-mannose = a di-trans,poly-cis-dolichyl beta-D-mannosyl phosphate + GDP [RHEA:21184]
Member: dolichyl-diphosphooligosaccharide--protein glycotransferase (EC 2.4.99.18). Genes: ORGLA03G0404900 (I1PI53), LOC127770469 (I1PQV7), LOC127775031 (I1PXC8)
  a di-trans,poly-cis-dolichyl diphosphooligosaccharide + L-asparaginyl-[protein] = N(4)-(oligosaccharide-(1->4)-N-acetyl-beta-D-glucosaminyl-(1->4)-N-acetyl-beta-D-glucosaminyl)-L-asparaginyl-[protein] + a di-trans,poly-cis-dolichyl diphosphate + H(+) [RHEA:22980]
Member: GDP-Man:Man2GlcNAc2-PP-dolichol alpha-1,6-mannosyltransferase (EC 2.4.1.257); GDP-Man:Man1GlcNAc2-PP-dolichol alpha-1,3-mannosyltransferase (EC 2.4.1.132). Genes: LOC127769570 (I1PP74)
  an alpha-D-Man-(1->3)-beta-D-Man-(1->4)-beta-D-GlcNAc-(1->4)-alpha-D-GlcNAc-diphospho-di-trans,poly-cis-dolichol + GDP-alpha-D-mannose = an alpha-D-Man-(1->3)-[alpha-D-Man-(1->6)]-beta-D-Man-(1->4)-beta-D-GlcNAc-(1->4)-alpha-D-GlcNAc-diphospho-di-trans,poly-cis-dolichol + GDP + H(+) [RHEA:29519]
  a beta-D-Man-(1->4)-beta-D-GlcNAc-(1->4)-alpha-D-GlcNAc-diphospho-di-trans,poly-cis-dolichol + GDP-alpha-D-mannose = an alpha-D-Man-(1->3)-beta-D-Man-(1->4)-beta-D-GlcNAc-(1->4)-alpha-D-GlcNAc-diphospho-di-trans,poly-cis-dolichol + GDP + H(+) [RHEA:29515]
Member: GDP-Man:Man3GlcNAc2-PP-dolichol alpha-1,2-mannosyltransferase (EC 2.4.1.131). Genes: LOC127756628 (I1R8Z7)
  an alpha-D-Man-(1->3)-[alpha-D-Man-(1->6)]-beta-D-Man-(1->4)-beta-D-GlcNAc-(1->4)-alpha-D-GlcNAc-diphospho-di-trans,poly-cis-dolichol + 2 GDP-alpha-D-mannose = an alpha-D-Man-(1->2)-alpha-D-Man-(1->2)-alpha-D-Man-(1->3)-[alpha-D-Man-(1->6)]-beta-D-Man-(1->4)-beta-D-GlcNAc-(1->4)-alpha-D-GlcNAc-diphospho-di-trans,poly-cis-dolichol + 2 GDP + 2 H(+) [RHEA:29523]
Member: ditrans,polycis-polyprenyl diphosphate synthase [(2E,6E)-farnesyl diphosphate specific] (EC 2.5.1.87). Genes: ORGLA03G0068300 (I1P8I7)
  n isopentenyl diphosphate + (2E,6E)-farnesyl diphosphate = a di-trans,poly-cis-polyprenyl diphosphate + n diphosphate [RHEA:53008]
Member: polyprenal reductase (EC 1.3.1.94). Genes: LOC127769292 (I1PP34)
  a di-trans,poly-cis-dolichal + NADP(+) = a di-trans,poly-cis-polyprenal + NADPH + H(+) [RHEA:80727]
Other members. Genes: ORGLA01G0115600 (I1NMR6), ORGLA01G0330600 (I1NTW6), LOC127778894 (I1NUJ2), ORGLA01G0356300 (I1NUM3), ORGLA02G0031100 (I1NX55), LOC127763983 (I1NXJ7), ORGLA02G0069700 (I1NY91), LOC127762063 (I1P1F9), LOC127761678 (I1P2W6), LOC127764674 (I1P387), ORGLA02G0281300 (I1P4A7), LOC127764503 (I1P4Y6), ORGLA02G0304300 (I1P4Y7), LOC127764348 (I1P4Y8), ORGLA02G0338900 (I1P5Y3), LOC127768201 (I1PCZ3), LOC127765410 (I1PEI1), ORGLA03G0345400 (I1PGF8), ORGLA03G0345600 (I1PGG0), LOC127772276 (I1PKS8), LOC127771416 (I1PLD8), LOC127772745 (I1PT82), LOC127772839 (I1PU76), ORGLA05G0149400 (I1PVU6), LOC127773905 (I1PXQ5), LOC127777364 (I1PZZ6), LOC127777615 (I1Q086), LOC127776723 (I1Q0W8), ORGLA07G0035000 (I1Q8A8), LOC127779961 (I1Q8T0), LOC127780462 (I1Q8T2), LOC127778958 (I1Q905), LOC127783324 (I1QF54), LOC127783254 (I1QFE3), LOC127783244 (I1QIB4), LOC127781756 (I1QKE5), ORGLA08G0212000 (I1QL19), LOC127783649 (I1QP66), LOC127784196 (I1QP67), ORGLA09G0084700 (I1QP68), LOC127784382 (I1QPG7), ORGLA11G0094400 (I1QZK2), LOC127756925 (I1R4F1), ORGLA12G0117800 (I1R6M2), LOC127757010 (I1R7U2)
